Organism: Selaginella moellendorffii
Source: MapMan bin assignment (PLAZA 5.0)

Genes assigned to this bin (1):
- SMO118G0346

MapMan bin: RNA processing > RNA modification > thiolation > CTU1-URM1 pathway > CTU1-CTU2 tRNA thiouridylase complex > component CTU1
Identifier: 16.5.5.1.4.1
Parent bin: RNA processing > RNA modification > thiolation > CTU1-URM1 pathway > CTU1-CTU2 tRNA thiouridylase complex
